S-adenosylmethioninamine biosynthesis in Cavia porcellus

Class: Amine and polyamine biosynthesis. Proteins placed by automatic annotation (unreviewed entries).

Sub-pathway: S-adenosylmethioninamine from S-adenosyl-L-methionine
Step 1 of 1: adenosylmethionine decarboxylase (EC 4.1.1.50). Genes: Amd1 (A0A286XAS4)
  S-adenosyl-L-methionine + H(+) = S-adenosyl 3-(methylsulfanyl)propylamine + CO2 [RHEA:15981]
